# Cytoskeleton organisation > actin and tubulin folding > CCT chaperonin folding complex > subunit eta (CCT7)

Organism: Sorghum bicolor
Source: MapMan bin assignment (PLAZA 5.0)

Genes assigned to this bin (1):
- LOC8076085 (T-complex protein 1 subunit eta)

Identifier: 20.3.1.7
Parent bin: Cytoskeleton organisation > actin and tubulin folding > CCT chaperonin folding complex
